CHRNA7
Organism: Bos taurus
Protein name: Neuronal acetylcholine receptor subunit alpha-7

Ligands in cell-cell communication lists:
- SLURP1: listed by ConnectomeDB2025; inferred from the human pair; PMID 29545933
- ZP3 (Zona pellucida sperm-binding protein 3): listed by ConnectomeDB2025; inferred from the human pair; PMID 22577141